Dimethylallyl diphosphate biosynthesis in Flavobacterium cerinum

Class: Isoprenoid biosynthesis. Proteins placed by automatic annotation (unreviewed entries).

Other members. Genes: EPI11_04175 (A0A3S3U4H6)
